23S rRNA modification in Cylindrospermum stagnale PCC 7417

Genome GCF_000317535.1 (Cyanobacteriota); 4 of 12 orthologous groups present.

- RlmN, 23S rRNA A2503 and tRNA A37 adenine C2-methylase RlmN (COG0820; EC 2.1.1.192): CYLST_RS23330 (WP_015210207.1, 358 aa)
  (1) adenosine(2503) in 23S rRNA + 2 reduced [2Fe-2S]-[ferredoxin] + 2 S-adenosyl-L-methionine = 2-methyladenosine(2503) in 23S rRNA + 5'-deoxyadenosine + L-methionine + 2 oxidized [2Fe-2S]-[ferredoxin] + S-adenosyl-L-homocysteine. (2) adenosine(37) in tRNA + 2 reduced [2Fe-2S]-[ferredoxin] + 2 S-adenosyl-L-methionine = 2-methyladenosine(37) in tRNA + 5'-deoxyadenosine + L-methionine + 2 oxidized [2Fe-2S]-[ferredoxin] + S-adenosyl-L-homocysteine
- RlhA, 23S rRNA C2501 and tRNA U34 5'-hydroxylation protein RlhA/YrrN/YrrO (COG0826): CYLST_RS16820 (WP_015208924.1, 837 aa)
- RluA, 23S rRNA- or tRNA-specific pseudouridine synthase RluA (COG0564; EC 5.4.99.28;EC 5.4.99.29): CYLST_RS03535 (WP_085960741.1, 307 aa), CYLST_RS07505 (WP_015207105.1, 553 aa)
  uridine(32) in tRNA = pseudouridine(32) in tRNA; uridine(746) in 23S rRNA = pseudouridine(746) in 23S rRNA
- MrnC, 23S rRNA maturation mini-RNase III (COG1939; EC 3.1.26.-): CYLST_RS02395 (WP_015206105.1, 163 aa)
Not found in this genome: RlmE (COG0293), RlmF (COG3129), RlmH (COG1576), RlmJ (COG2961), RlmK (COG1092), RlmL (COG0116), RlmM (COG2933), YhaM (COG3481)
